Sulfur metabolism in Microbacterium barkeri 2011 R4
Subsystem of EMBL GEMs Microbacterium barkeri 2011 R4, a genome-scale metabolic model of Microbacterium barkeri 2011 R4. It holds 3 reactions and 2 genes.
The model file names no subsystems; reactions are grouped by the subsystem or pathway that their identifiers have in BiGG, VMH, KEGG or MetaCyc, so a group may be only a fragment of its pathway.

1. FMNH2 dependent monooxygenase (FDMOtau)
   Reduced FMN + O2 + Taurine => Aminoacetaldehyde + FMN + H+ + H2O + Sulfite  (cytosol)
   Genes: WP_017202674.1

2. Aminoacetaldehyde oxidation (ALDD31)
   Aminoacetaldehyde + H2O + NAD+ => Glycine + 2 H+ + NADH  (cytosol)
   Genes: WP_017203822.1

3. Sulfite reductase (NADPH2) (SULRi), EC 1.8.1.2
   5 H+ + 3 NADPH + Sulfite => 3 H2O + Hydrogen sulfide + 3 NADP+  (cytosol)

Genes: WP_017203822.1, WP_017202674.1